# Protein homeostasis > protein quality control > ER Quality Control (ERQC) machinery

Organism: Vanilla planifolia
Source: MapMan bin assignment (PLAZA 5.0)

Protein homeostasis > protein quality control > ER Quality Control (ERQC) machinery > calnexin/calreticulin chaperone system (13):
- HPP92_007021
- HPP92_007038
- HPP92_012800
- HPP92_015204
- HPP92_015450
- HPP92_016947
- HPP92_017566
- HPP92_018013
- HPP92_018438
- HPP92_021763
- HPP92_025306
- HPP92_026674
- HPP92_026763

Protein homeostasis > protein quality control > ER Quality Control (ERQC) machinery > BiP chaperone system (12):
HPP92_000271 HPP92_002617 HPP92_002678 HPP92_004679 HPP92_007055 HPP92_010392 HPP92_010427 HPP92_013322 HPP92_016091 HPP92_025091 HPP92_025101 HPP92_025319

Identifier: 19.1.1
Parent bin: Protein homeostasis > protein quality control
Child terms with annotated genes: Protein homeostasis > protein quality control > ER Quality Control (ERQC) machinery > calnexin/calreticulin chaperone system (13); Protein homeostasis > protein quality control > ER Quality Control (ERQC) machinery > BiP chaperone system (12)
